L-methionine biosynthesis via de novo pathway in Sphingobium chungbukense

Class: Amino-acid biosynthesis. Proteins placed by automatic annotation (unreviewed entries).

Sub-pathway: L-homocysteine from O-succinyl-L-homoserine
Step 1 of 1. Genes: metZ (YP76_08405, A0A0M3ARR1)
  O-succinyl-L-homoserine + hydrogen sulfide = L-homocysteine + succinate [RHEA:27826]

Sub-pathway: L-homoserine from L-aspartate
Step 1 of 3: aspartate kinase (EC 2.7.2.4). Genes: YP76_25620 (A0A0M3ALM1)
  L-aspartate + ATP = 4-phospho-L-aspartate + ADP [RHEA:23776]
Step 2 of 3: aspartate-semialdehyde dehydrogenase (EC 1.2.1.11). Genes: asd (YP76_06760, A0A0M3AUM3)
  L-aspartate 4-semialdehyde + phosphate + NADP(+) = 4-phospho-L-aspartate + NADPH + H(+) [RHEA:24284]

Sub-pathway: O-acetyl-L-homoserine from L-homoserine
Step 1 of 1: homoserine O-acetyltransferase (EC 2.3.1.31). Genes: metAA (YP76_09230, A0A0M3AQD0), metX (YP76_03440, A0A0M3AV16)
  L-homoserine + acetyl-CoA = O-acetyl-L-homoserine + CoA [RHEA:13701]

Not placed at a step:
Other members. Genes: YP76_10750 (A0A0M3ATW4)
